Sulfur metabolism - Parabacteroides merdae
KEGG pathway pmer00920
Organism: Parabacteroides merdae (Prokaryotes > Bacteria > Bacteroidota > Parabacteroides)
Projected from a reference pathway through KEGG orthologs, so not all of it need apply to this organism.
Class: Metabolism > Energy metabolism

## Cysteine biosynthesis, serine => cysteine (module M00021, complete in this genome)
(1) L-Serine => O-Acetyl-L-serine. L-Serine + Acetyl-CoA <=> O-Acetyl-L-serine + CoA (R00586, EC 2.3.1.30). Catalysed by serine O-acetyltransferase: INE87_00411, INE87_00698, INE87_02546.
(2) O-Acetyl-L-serine + Hydrogen sulfide => L-Cysteine. O-Acetyl-L-serine + Hydrogen sulfide <=> L-Cysteine + Acetate (R00897, EC 2.5.1.47). Catalysed by cysteine synthase: cysK1 (INE87_01127).

## Further reactions
Sulfate <=> Adenylyl sulfate. ATP + Sulfate <=> Diphosphate + Adenylyl sulfate (R00529, EC 2.7.7.4). Catalysed by sulfate adenylyltransferase subunit 1: cysN (INE87_00452); sulfate adenylyltransferase subunit 2: cysD (INE87_00451).
Adenylyl sulfate => 3'-Phosphoadenylyl sulfate. ATP + Adenylyl sulfate <=> ADP + 3'-Phosphoadenylyl sulfate (R00509, EC 2.7.1.25). Catalysed by adenylylsulfate kinase: INE87_00450.
3'-Phosphoadenylyl sulfate => Adenylyl sulfate. 3'-Phosphoadenylyl sulfate + H2O <=> Adenylyl sulfate + Orthophosphate (R00508, EC 3.1.3.7). Catalysed by 3'(2'), 5'-bisphosphate nucleotidase: cysQ (INE87_00447); bifunctional oligoribonuclease and PAP phosphatase NrnA: nrnA (INE87_00214).
Hydrogen sulfide => Polysulfide. n Hydrogen sulfide + n Quinone <=> Polysulfide + n Hydroquinone (R10152, EC 1.8.5.4). Catalysed by sulfide:quinone oxidoreductase: INE87_02235.
L-Homoserine => O-Succinyl-L-homoserine. Succinyl-CoA + L-Homoserine <=> CoA + O-Succinyl-L-homoserine (R01777, EC 2.3.1.46). Catalysed by homoserine O-succinyltransferase/O-acetyltransferase: metAA (INE87_01407).

## Modules complete in this genome
Cysteine biosynthesis, serine => cysteine (M00021)
